L-isoleucine biosynthesis in Flammeovirga aprica JL-4

Class: Amino-acid biosynthesis. Proteins placed by automatic annotation (unreviewed entries).

Sub-pathway: 2-oxobutanoate from L-threonine
Step 1 of 1: threonine ammonia-lyase (EC 4.3.1.19). Genes: ilvA (HHU12_10525, A0A7X9P3I8)
  L-threonine = 2-oxobutanoate + NH4(+) [RHEA:22108]

Sub-pathway: L-isoleucine from 2-oxobutanoate
Step 1 of 4: acetolactate synthase (EC 2.2.1.6). Genes: ilvN (HHU12_10530, A0A7X9P2J5), ilvB (HHU12_10535, A0A7X9P2K0)
  2 pyruvate + H(+) = (2S)-2-acetolactate + CO2 [RHEA:25249]
Step 2 of 4: ketol-acid reductoisomerase (NADP(+)) (EC 1.1.1.86); ketol-acid reductoisomerase [NAD(P)(+)] (EC 1.1.1.383). Genes: ilvC (HHU12_10615, A0A7X9P2V7)
  (2R)-2,3-dihydroxy-3-methylbutanoate + NADP(+) = (2S)-2-acetolactate + NADPH + H(+) [RHEA:22068]
  (2R,3R)-2,3-dihydroxy-3-methylpentanoate + NADP(+) = (S)-2-ethyl-2-hydroxy-3-oxobutanoate + NADPH + H(+) [RHEA:13493]
Step 3 of 4: dihydroxy-acid dehydratase (EC 4.2.1.9). Genes: ilvD (HHU12_10540, A0A7X9P2U7)
  (2R,3R)-2,3-dihydroxy-3-methylpentanoate = (S)-3-methyl-2-oxopentanoate + H2O [RHEA:27694]
  (2R)-2,3-dihydroxy-3-methylbutanoate = 3-methyl-2-oxobutanoate + H2O [RHEA:24809]
Step 4 of 4: branched-chain-amino-acid transaminase (EC 2.6.1.42). Genes: ilvE (HHU12_10545, A0A7X9P2L3), HHU12_09285 (A0A7X9P355)
  L-leucine + 2-oxoglutarate = 4-methyl-2-oxopentanoate + L-glutamate [RHEA:18321]
  L-valine + 2-oxoglutarate = 3-methyl-2-oxobutanoate + L-glutamate [RHEA:24813]
  L-isoleucine + 2-oxoglutarate = (S)-3-methyl-2-oxopentanoate + L-glutamate [RHEA:24801]
